EMBL GEMs Glycomyces sambucus CGMCC 4 3147, a genome-scale metabolic model of Glycomyces sambucus CGMCC 4 3147: subsystems with one or two reactions
The model file names no subsystems; reactions are grouped by the subsystem or pathway that their identifiers have in BiGG, VMH, KEGG or MetaCyc, so a group may be only a fragment of its pathway.

Benzoate degradation
1. 3-oxoadipyl-CoA thiolase, EC 2.3.1.174
   CoA + 3-Oxoadipyl-CoA → Acetyl-CoA + Succinyl-CoA  (cytosol)
   Genes: WP_091053857.1 or WP_091054440.1

Aminosugars metabolism
1. Phosphoacetylglucosamine mutase, EC 5.4.2.3
   N-Acetyl-D-glucosamine 6-phosphate ⇌ N-Acetyl-D-glucosamine 1-phosphate  (cytosol)
   Genes: WP_091053546.1

Carbohydrate Metabolism
1. Acetolactate decarboxylase, EC 4.1.1.5
   (S)-2-Acetolactate + H+ → CO2 + R Acetoin  (cytosol)

Propanoate metabolism
1. Acetyl-CoA synthase (propionate), EC 6.2.1.17
   ATP + CoA + Propionate (n-C3:0) → AMP + Propanoyl-CoA + Diphosphate  (cytosol)
   Genes: WP_091048605.1 or WP_091049583.1
2. Propionyl-CoA carboxylase, EC 6.4.1.3
   ATP + Bicarbonate + Propanoyl-CoA → ADP + H+ + (S)-Methylmalonyl-CoA + Phosphate  (cytosol)
   Genes: WP_091049654.1

Purine synthesis
1. Adenosine kinase
   Adenosine + GTP → AMP + GDP + H+  (cytosol)
   Genes: WP_091052973.1
2. Adenosine kinase
   Adenosine + DGTP → AMP + DGDP + H+  (cytosol)
   Genes: WP_091052973.1

Thiamine metabolism
1. 4 amino 5 hydroxymethyl 2 methylpyrimidine synthetase
   5-amino-1-(5-phospho-D-ribosyl)imidazole + 2 H+ → 4-Amino-5-hydroxymethyl-2-methylpyrimidine + Glycolaldehyde + Phosphate  (cytosol)
   Genes: WP_091053345.1
2. Thiaminase, EC 3.5.99.2
   H2O + Thiamin → 4-Amino-5-hydroxymethyl-2-methylpyrimidine + 4-Methyl-5-(2-hydroxyethyl)-thiazole + H+  (cytosol)

Coenzymes and prosthetic groups
1. 4 amino 5 hydroxymethyl 2 methylpyrimidine synthetase
   5-amino-1-(5-phospho-D-ribosyl)imidazole + H2O → 4-Amino-5-hydroxymethyl-2-methylpyrimidine + Glycolaldehyde + 0.5 O2 + Phosphate  (cytosol)
   Genes: WP_091053345.1
2. Biotin synthase, EC 2.8.1.6
   Dethiobiotin + 2 Sulfur → Biotin + H+ + Hydrogen sulfide  (cytosol)
   Genes: WP_091041814.1

IMP Biosynthesis
1. Phosphoribosylaminoimidazole carboxylase, EC 4.1.1.21
   5-amino-1-(5-phospho-D-ribosyl)imidazole + CO2 ⇌ 5-amino-1-(5-phospho-D-ribosyl)imidazole-4-carboxylate + H+  (cytosol)
   Genes: (WP_091049575.1 and WP_091052296.1) or (WP_091052296.1 and WP_091052298.1)

Glycerolipid metabolism
1. Alcohol dehydrogenase  glycerol  NADP, EC 1.1.1.72
   D-Glyceraldehyde + H+ + NADPH → Glycerol + NADP+  (cytosol)
   Genes: WP_091051788.1
2. D-Glyceraldehyde dehydrogenase, EC 1.2.1.3
   D-Glyceraldehyde + H2O + NAD+ → (R)-Glycerate + 2 H+ + NADH  (cytosol)
   Genes: WP_091048483.1 or WP_091049121.1

Tryptophan metabolism
1. Aldehyde dehydrogenase (indole-3-acetaldehyde, NAD), EC 1.2.1.3
   H2O + NAD+ + Indole 3 acetaldehyde → 2 H+ + NADH + Indole 3 acetate  (cytosol)
   Genes: WP_091049121.1
2. Tryptophan transaminase, EC 2.6.1.27
   2-Oxoglutarate + L-Tryptophan ⇌ L-Glutamate + Indolepyruvate  (cytosol)
   Genes: WP_091050226.1 or WP_091053957.1

Ubiquinone Biosynthesis
1. S-adenosylmethione:2-demthylmenaquinone methyltransferase (menaquinone 8)
   2-Demethylmenaquinone 8 + S-Adenosyl-L-methionine + H+ → S-Adenosyl-L-homocysteine + Menaquinol 8  (cytosol)
   Genes: WP_091052210.1

Urea cycle/amino group metabolism
1. Arginase, EC 3.5.3.1
   L-Arginine + H2O → Ornithine + Urea  (cytosol)
   Genes: WP_091042229.1 or WP_091054104.1

Alanine, aspartate and glutamate metabolism
1. Aspartate 4-decarboxylase, EC 4.1.1.12
   L-Aspartate + H+ → L-Alanine + CO2  (cytosol)
   Genes: WP_091049910.1

Glycine, serine and threonine metabolism
1. Betaine-aldehyde dehydrogenase, EC 1.2.1.8
   Betaine aldehyde + H2O + NAD+ → Glycine betaine + 2 H+ + NADH  (cytosol)
   Genes: WP_091048486.1
2. Glycine-cleavage complex, EC 1.4.4.2
   Glycine + H+ + Lipoylprotein → CO2 + S Aminomethyldihydrolipoylprotein  (cytosol)
   Genes: WP_091047769.1

Alternate Carbon and Nitrogen source, Amines and Polyamines Metabolism
1. Betaine-aldehyde dehydrogenase, EC 1.2.1.8
   Betaine aldehyde + H2O + NADP+ → Glycine betaine + 2 H+ + NADPH  (cytosol)
   Genes: WP_091048486.1

Starch and sucrose metabolism
1. Beta-glucosidase, EC 3.2.1.74
   H2O + Cellobiose → 2 D-Glucose  (cytosol)
   Genes: WP_091044444.1 or WP_091046968.1
2. Alpha glucosidase, EC 3.2.1.20
   H2O + Maltose → 2 D-Glucose  (cytosol)
   Genes: WP_091049708.1

Butanoate metabolism
1. R R  butanediol dehydrogenase, EC 1.1.1.4
   NAD+ + R R 2 3 Butanediol ⇌ H+ + NADH + R Acetoin  (cytosol)
   Genes: WP_091047407.1
2. HCO3 equilibration reaction, EC 4.2.1.1
   CO2 + H2O ⇌ H+ + Bicarbonate  (cytosol)
   Genes: WP_091044213.1 (can also be spontaneous)

Folate biosynthesis
1. Dihydroneopterin aldolase
   Dihydroneopterin → Glycolaldehyde + 2 Amino 4 hydroxy 6 hydroxymethyl 7 8 dihydropteridine  (cytosol)
2. PABB, EC 2.6.1.85
   Chorismate + Ammonium → 4-amino-4-deoxychorismate + H2O  (cytosol)

UTP/CTP de novo Synthesis
1. DHORD3, EC 1.3.3.1
   (S)-Dihydroorotate + Menaquinone 6 ⇌ Orotate + Menaquinol 6  (cytosol)
   Genes: WP_091051055.1

Riboflavin metabolism
1. GTP cyclohydrolase II
   GTP + 3 H2O → Formate + 2 H+ + Diphosphate + 2 5 Diamino 6 hydroxy 4 5 phosphoribosylamino pyrimidine  (cytosol)
   Genes: WP_091050967.1
2. Diaminohydroxyphosphoribosylaminopyrimidine deaminase
   H+ + H2O + 2 5 Diamino 6 hydroxy 4 5 phosphoribosylamino pyrimidine → 5-Amino-6-(5'-phosphoribosylamino)uracil + Ammonium  (cytosol)
   Genes: WP_091053132.1

Tetrahydrobiopterin
1. 6,7-dihydropteridine reductase, EC 1.5.1.34
   H+ + NADH + 6,7-Dihydrobiopterin → NAD+ + Tetrahydrobiopterin  (cytosol)
   Genes: WP_091052159.1

Fatty acid synthesis
1. Fatty acid biosynthesis (n-C12:0)
   Decanoyl-ACP (n-C10:0ACP) + 3 H+ + Malonyl-[acyl-carrier protein] + 2 NADPH → Acyl carrier protein + CO2 + Dodecanoyl-ACP (n-C12:0ACP) + H2O + 2 NADP+  (cytosol)

Respiratory chain
1. FRDO, EC 1.18.1.2
   NADP+ + Reduced ferredoxin ⇌ H+ + NADPH + Oxidized ferredoxin  (cytosol)
   Genes: WP_091052258.1 and WP_091052260.1

One carbon pool by folate
1. Glycine cleavage complex, EC 2.1.2.10
   5,6,7,8-Tetrahydrofolate + S Aminomethyldihydrolipoylprotein → 5,10-Methylenetetrahydrofolate + Ammonium + Dihydrolipolprotein  (cytosol)
   Genes: WP_091044149.1

Putative Transporters
1. D-glucarate transport via proton symport, reversible
   D-Glucarate [extracellular space] + H+ [extracellular space] ⇌ D-Glucarate [cytosol] + H+ [cytosol]
2. 3-hydroxycinnamic acid transport via proton symport, reversible
   3-hydroxycinnamic acid [extracellular space] + H+ [extracellular space] ⇌ 3-hydroxycinnamic acid [cytosol] + H+ [cytosol]
   Genes: WP_091050270.1

Glutathione metabolism
1. Glutathione peridoxase, EC 1.11.1.9
   2 Reduced glutathione + Hydrogen peroxide → Oxidized glutathione + 2 H2O  (cytosol)
   Genes: WP_091046551.1
2. Glutathione hydralase (periplasmic), EC 3.4.19, 3.4.19.13
   Reduced glutathione + H2O → Cys-Gly + L-Glutamate  (cytosol)

Terpenoid backbone biosynthesis
1. Hydroxymethylglutaryl-CoA lyase, EC 4.1.3.4
   Hydroxymethylglutaryl CoA → Acetoacetate + Acetyl-CoA  (cytosol)
   Genes: WP_091054013.1

Channel-type facilitator
1. Potassium transport out via proton antiport
   Potassium [cytosol] + H+ [extracellular space] → H+ [cytosol] + Potassium [extracellular space]
   Genes: WP_091046790.1 or WP_091046796.1 or WP_091046798.1 or WP_091046809.1 or WP_091049792.1
2. Nitrite transport, extracellular
   Nitrite [cytosol] → Nitrite [extracellular space]
   Genes: WP_091053576.1

Laminarine Metabolism
1. Laminaribiase
   H2O + Laminaribiose → 2 D-Glucose  (cytosol)
   Genes: WP_091044444.1 or WP_091046968.1
2. Laminarinase (extracellular)
   14 H2O + Laminarin (n=30 repeat units, beta -1,3 glc) → 15 Laminaribiose  (extracellular space)
   Genes: WP_091045736.1

Inositol phosphate metabolism
1. Myo Inositol 1 phosphate synthase, EC 5.5.1.4
   D-Glucose 6-phosphate → 1D-myo-Inositol 1-phosphate  (cytosol)
   Genes: WP_091053970.1

NAD Metabolism
1. Nicotinate-mononucleotide adenylyltransferase, EC 6.3.5.1
   ATP + Deamino-NAD+ + L-Glutamine + H2O → AMP + L-Glutamate + H+ + NAD+ + Diphosphate  (cytosol)
   Genes: WP_091052937.1
2. Purine nucleoside phosphorylase, EC 2.4.2.1
   Phosphate + N Ribosylnicotinamide C11H15N2O5 ⇌ H+ + Nicotinamide + Alpha-D-Ribose 1-phosphate  (cytosol)
   Genes: WP_091049087.1

Nicotinate and nicotinamide metabolism
1. NAPRTase, EC 2.4.2.11
   H+ + Nicotinate + 5-Phospho-alpha-D-ribose 1-diphosphate → Nicotinate D-ribonucleotide + Diphosphate  (cytosol)
   Genes: WP_091053807.1

Purine metabolism
1. Nucleoside diphosphate kinase  ATPIDP, EC 2.7.4.6
   ATP + IDP → ADP + ITP  (cytosol)
   Genes: WP_091053701.1

Other
1. Ammomnium proton dissociation
   H+ + Ammonia ⇌ Ammonium  (cytosol)
   Genes: none (spontaneous)

Biomass and maintenance functions
1. Nucleoside-triphosphatase (ATP), EC 3.6.4.9
   ATP + H2O → ADP + H+ + Phosphate  (cytosol)
   Genes: WP_091044115.1 or WP_091049273.1 or WP_091051968.1
2. ATP maintenance requirement, EC 3.6.1.15, 3.6.1.3, 3.6.1.5
   ATP + H2O → ADP + H+ + Phosphate  (cytosol)
   Genes: none (spontaneous)

Photorespiration/Glyoxylate Degredation
1. Oxalate decarboxylase, EC 4.1.1.2
   H+ + Oxalate → CO2 + Formate  (cytosol)

Aromatic Acid Breakdown
1. Phenylacetic acid transport via outer membrane porin
   Phenylacetic acid [extracellular space] ⇌ Phenylacetic acid [periplasm]
   Genes: WP_091042293.1

Gluconeogenesis
1. Pyruvate dehydrogenase (lipoamide), EC 1.2.4.1
   H+ + Pyruvate + Lipoamide → CO2 + S-Acetyldihydrolipoamide  (cytosol)
   Genes: WP_091049551.1 and WP_091049553.1
2. Pyruvate dehydrogenase (dihydrolipoamide) reversible, EC 2.3.1.12
   CoA + S-Acetyldihydrolipoamide ⇌ Acetyl-CoA + Dihydrolipoamide  (cytosol)

Homogentisate Pathway
1. L-Phenylalanine,tetrahydrobiopterin:oxygen oxidoreductase (4-hydroxylating) Phenylalanine, tyrosine and tryptophan biosynthesis EC:1.14.16.1
   O2 + L-Phenylalanine + Tetrahydrobiopterin → H2O + L-Tyrosine + 6,7-Dihydrobiopterin  (cytosol)
   Genes: WP_091049762.1

Respiration
1. Polyphosphate kinase
   ATP + Diphosphate → ADP + Inorganic triphosphate  (cytosol)
   Genes: WP_091054031.1

CoA Biosynthesis
1. 4'-Phosphopantothenate:L-cysteine ligase, EC 6.3.2.5
   D-4'-Phosphopantothenate + ATP + L-Cysteine → N-((R)-4-Phosphopantothenoyl)-L-cysteine + AMP + H+ + Diphosphate  (cytosol)
   Genes: WP_091051039.1

Vitamin B6 metabolism
1. Pyridoxine oxidase, EC 1.4.3.5
   O2 + Pyridoxine → Hydrogen peroxide + Pyridoxal  (cytosol)
   Genes: WP_091047186.1

Pyridoxine Metabolism
1. Pyridoxal oxidase, EC 1.4.3.5
   2 Hydrogen peroxide + Pyridoxamine → 2 H2O + Ammonium + 0.5 O2 + Pyridoxal  (cytosol)
   Genes: WP_091047186.1

Alternate Carbon source
1. Raffinose hydrolase, EC 3.2.1.26
   H2O + Raffinose → D-Fructose + Melibiose  (periplasm)

Secondary transporters
1. D sorbitol transport in via proton symport
   H+ [extracellular space] + D-Sorbitol [extracellular space] → H+ [cytosol] + D-Sorbitol [cytosol]

Cofactor Metabolism
1. SHCHF2
   Fe2+ + Sirohydrochlorin 2 → 2 H+ + Siroheme  (cytosol)
   Genes: WP_091053754.1

Oxidoreduction of electron transfer metabolites
1. Succinyl-coA reductase (NADPH), EC 1.2.1.76
   H+ + NADPH + Succinyl-CoA ⇌ CoA + NADP+ + Succinic semialdehyde  (cytosol)
   Genes: WP_091042740.1

Cofactor and Prosthetic Group Metabolism
1. Hydrogen peroxide reductase (thioredoxin), EC 1.11.1.16
   Hydrogen peroxide + Reduced thioredoxin → 2 H2O + Oxidized thioredoxin  (cytosol)
   Genes: WP_091046551.1 or (WP_091052543.1 and WP_091053959.1)

Aminosugar metabolism
1. UDP-N-acetyl-D-glucosamine 2-epimerase (Hydrolysis), EC 5.1.3.7
   H2O + UDP-N-acetyl-D-glucosamine → N-Acetyl-D-mannosamine + H+ + UDP  (cytosol)
   Genes: WP_091048287.1

Transport, ABC system
1. Urea transport via ABC system (periplasm)
   ATP [cytosol] + H2O [cytosol] + Urea [periplasm] → ADP [cytosol] + H+ [cytosol] + Phosphate [cytosol] + Urea [cytosol]
   Genes: WP_091044400.1 and WP_091046071.1 and WP_091046075.1 and WP_091046077.1 and WP_091046084.1